Limonene and pinene degradation - Aquirhabdus parva
KEGG pathway mbah00903
Organism: Aquirhabdus parva (Prokaryotes > Bacteria > other Gammaproteobacteria > Aquirhabdus)
Projected from a reference pathway through KEGG orthologs, so not all of it need apply to this organism.
Class: Metabolism > Metabolism of terpenoids and polyketides

## Reactions
* (3S,6R)-6-Isopropenyl-3-methyl-2-oxo-oxepanone => (5R)-6-Hydroxy-5-isopropenyl-2-methylhexanoate. (3S,6R)-6-Isopropenyl-3-methyl-2-oxo-oxepanone + H2O <=> (5R)-6-Hydroxy-5-isopropenyl-2-methylhexanoate (R06391, EC 3.1.1.83). Catalysed by epsilon-lactone hydrolase: HYN46_02885.
* (4R,7R)-4-Isopropenyl-7-methyl-2-oxo-oxepanone => (3R)-6-Hydroxy-3-isopropenyl-heptanoate. (4R,7R)-4-Isopropenyl-7-methyl-2-oxo-oxepanone + H2O <=> (3R)-6-Hydroxy-3-isopropenyl-heptanoate (R06390, EC 3.1.1.83). Catalysed by epsilon-lactone hydrolase: HYN46_02885.
* Perillyl aldehyde => Perillic acid. Perillyl aldehyde + H2O + NAD+ <=> Perillic acid + NADH + H+ (R06366, EC 1.2.1.3). Catalysed by aldehyde dehydrogenase (NAD+): HYN46_09855.
* (3S,6S)-6-Isopropenyl-3-methyl-2-oxo-oxepanone => (5S)-6-Hydroxy-5-isopropenyl-2-methylhexanoate. (3S,6S)-6-Isopropenyl-3-methyl-2-oxo-oxepanone + H2O <=> (5S)-6-Hydroxy-5-isopropenyl-2-methylhexanoate (R06393, EC 3.1.1.83). Catalysed by epsilon-lactone hydrolase: HYN46_02885.
* (4S,7R)-4-Isopropenyl-7-methyl-2-oxo-oxepanone => (3S)-6-Hydroxy-3-isopropenyl-heptanoate. (4S,7R)-4-Isopropenyl-7-methyl-2-oxo-oxepanone + H2O <=> (3S)-6-Hydroxy-3-isopropenyl-heptanoate (R06392, EC 3.1.1.83). Catalysed by epsilon-lactone hydrolase: HYN46_02885.
* Limonene-1,2-epoxide => Limonene-1,2-diol. Limonene-1,2-epoxide + H2O <=> Limonene-1,2-diol (R05784, EC 3.3.2.8). Catalysed by limonene-1,2-epoxide hydrolase: HYN46_09810.
* (4S)-Limonene-1,2-epoxide => (1R,2R,4S)-Limonene-1,2-diol. (4S)-Limonene-1,2-epoxide + H2O <=> (1R,2R,4S)-Limonene-1,2-diol (R09387, EC 3.3.2.8). Catalysed by limonene-1,2-epoxide hydrolase: HYN46_09810.
